Organism: Homo sapiens

Components:
WDFY3 (WD repeat and FYVE domain-containing protein 3, UniProt Q8IZQ1)
FLCN (Folliculin, UniProt Q8NFG4)
TRPM6 (Transient receptor potential cation channel subfamily M member 6, UniProt Q9BX84)

hu.MAP: huMAP3_11302.1
Evidence: machine learning method evidence used in automatic assertion (ECO:0008004)

Complex: Predicted complex FLCN-TRPM6-WDFY3
Complex Portal accession: CPX-25669